# Multi-process regulation > phosphatidylinositol and inositol phosphate system > degradation > SAC phosphoinositide phosphatase activities

Organism: Zostera marina
Source: MapMan bin assignment (PLAZA 5.0)

Multi-process regulation > phosphatidylinositol and inositol phosphate system > degradation > SAC phosphoinositide phosphatase activities > SAC-group-I phosphoinositide 3,5-phosphatase (6):
- Zosma01g10030
- Zosma01g19650
- Zosma02g20070
- Zosma03g31260
- Zosma05g16170
- Zosma06g13170

Multi-process regulation > phosphatidylinositol and inositol phosphate system > degradation > SAC phosphoinositide phosphatase activities > SAC-group-II  phosphoinositide 3-/4-phosphatase (4):
Zosma02g21660, Zosma03g31260, Zosma04g21460, Zosma06g13170

Multi-process regulation > phosphatidylinositol and inositol phosphate system > degradation > SAC phosphoinositide phosphatase activities > SAC-group-III phosphoinositide phosphatase (1):
- Zosma04g19000

Identifier: 27.5.2.7
Parent bin: Multi-process regulation > phosphatidylinositol and inositol phosphate system > degradation
Child terms with annotated genes: Multi-process regulation > phosphatidylinositol and inositol phosphate system > degradation > SAC phosphoinositide phosphatase activities > SAC-group-I phosphoinositide 3,5-phosphatase (6); Multi-process regulation > phosphatidylinositol and inositol phosphate system > degradation > SAC phosphoinositide phosphatase activities > SAC-group-II  phosphoinositide 3-/4-phosphatase (4); Multi-process regulation > phosphatidylinositol and inositol phosphate system > degradation > SAC phosphoinositide phosphatase activities > SAC-group-III phosphoinositide phosphatase (1)
